Organism: Triticum turgidum
Source: MapMan bin assignment (PLAZA 5.0)

Genes assigned to this bin (2):
- TRITD1Av1G157740
- TRITD1Bv1G144070

MapMan bin: Cell cycle organisation > cell cycle control > cyclin-dependent regulation > cyclin-dependent protein kinase complex > catalytic component CDKD
Identifier: 13.1.1.2.4
Parent bin: Cell cycle organisation > cell cycle control > cyclin-dependent regulation > cyclin-dependent protein kinase complex
